L-proline degradation into L-glutamate in Solilutibacter pythonis

Class: Amino-acid degradation. Proteins placed by automatic annotation (unreviewed entries).

Sub-pathway: L-glutamate from L-proline
Step 2 of 2: L-glutamate gamma-semialdehyde dehydrogenase (EC 1.2.1.88); proline dehydrogenase (EC 1.5.5.2). Genes: putA (EBB59_11140, A0A3M2HMC9)
  L-glutamate 5-semialdehyde + NAD(+) + H2O = L-glutamate + NADH + 2 H(+) [RHEA:30235]
  L-proline + a quinone = (S)-1-pyrroline-5-carboxylate + a quinol + H(+) [RHEA:23784]
